A KEGG organism pathway
Organism: Aeromonas caviae (Prokaryotes > Bacteria > other Gammaproteobacteria > Aeromonas)
Projected from a reference pathway through KEGG orthologs, so not all of it need apply to this organism.
Only part of this genome's gene assignments is listed here.

Reactions:
D-Glucose 1-phosphate => UDP-glucose. UTP + D-Glucose 1-phosphate <=> Diphosphate + UDP-glucose (R00289, EC 2.7.7.9). Catalysed by UTP--glucose-1-phosphate uridylyltransferase: galU (VI35_03825).
D-Glucuronate <=> D-Fructuronate (R01482, EC 5.3.1.12). Catalysed by glucuronate isomerase: VI35_06175.
D-Galacturonate <=> D-Tagaturonate (R01983, EC 5.3.1.12). Catalysed by glucuronate isomerase: VI35_06175.
D-Tagaturonate => D-Altronate. D-Altronate + NAD+ <=> D-Tagaturonate + NADH + H+ (R02555, EC 1.1.1.58). Catalysed by tagaturonate reductase: VI35_06170.
D-Ribulose 5-phosphate <=> D-Xylulose 5-phosphate (R01529, EC 5.1.3.1). Catalysed by ribulose-phosphate 3-epimerase: VI35_05405.
D-Ribulose <=> D-Ribulose 5-phosphate. ATP + D-Ribulose <=> ADP + D-Ribulose 5-phosphate (R01526, EC 2.7.1.16). Catalysed by L-ribulokinase: VI35_09345.
L-Ribulose <=> L-Ribulose 5-phosphate. ATP + L-Ribulose <=> ADP + L-Ribulose 5-phosphate (R02439, EC 2.7.1.16). Catalysed by L-ribulokinase: VI35_09345.
L-Ribulose 5-phosphate <=> D-Xylulose 5-phosphate (R05850, EC 5.1.3.4). Catalysed by L-ribulose-5-phosphate 4-epimerase: araD (VI35_09340).

The pathway described above: Pentose and glucuronate interconversions - Aeromonas caviae
KEGG pathway acav00040
Class: Metabolism > Carbohydrate metabolism
